Pathway: Homologous recombination - Notechis scutatus (mainland tiger snake)
KEGG pathway nss03440
Organism: Notechis scutatus (mainland tiger snake) (Eukaryotes > Animals > Reptiles > Squamata)
Projected from a reference pathway through KEGG orthologs, so not all of it need apply to this organism.
Class: Genetic Information Processing > Replication and repair

[Interactions and regulation (reference wiring, genes placed by orthology)]
RAD50 binds MRE11 and RBBP8.
RAD50 is linked to NBN (relation type not given).
RBBP8 binds MRE11.
BRIP1 binds TOPBP1.
BABAM1 binds BABAM2, BRCC3 and ABRAXAS1.
BABAM1 is linked to UIMC1 (relation type not given).

[Genes]
PNPT1 (113418057): polyribonucleotide nucleotidyltransferase 1, mitochondrial isoform X1 [K00962; EC 2.7.7.8]
CDK1 (113416395): cyclin-dependent kinase 1 [K02087; EC 2.7.11.22, 2.7.11.23]
CDK2 (113419392): cyclin-dependent kinase 2 [K02206; EC 2.7.11.22]
MCM5 (113432771): DNA replication licensing factor MCM5 [K02209; EC 5.6.2.3]
MCM7 (113425346): DNA replication licensing factor MCM7 [K02210; EC 5.6.2.3]
MCM4 (113413842): DNA replication licensing factor MCM4 [K02212; EC 5.6.2.3]
CHEK1 (113427162): serine/threonine-protein kinase Chk1 isoform X1 [K02216; EC 2.7.11.1]
POLD1 (113413398): DNA polymerase delta catalytic subunit isoform X1 [K02327; EC 2.7.7.7]
POLD2 (113414412): DNA polymerase delta subunit 2 [K02328]
MCM2 (113417884): DNA replication licensing factor MCM2 [K02540; EC 5.6.2.3]
MCM3 (113421899): DNA replication licensing factor MCM3 [K02541; EC 5.6.2.3]
MCM6 (113410710): DNA replication licensing factor MCM6 [K02542; EC 5.6.2.3]
RAD1 (113411372): cell cycle checkpoint protein RAD1 isoform X1 [K02830; EC 3.1.11.2]
SSBP1 (113432847): single-strand DNA-binding protein [K03111]
TOP3A (113425970): DNA topoisomerase 3-alpha [K03165; EC 5.6.2.1]
113429086: DNA polymerase delta subunit 3-like [K03504]
POLD3 (113429101): DNA polymerase delta subunit 3-like [K03504]
113429107: DNA polymerase delta subunit 3-like [K03504]
POLD4 (113428678): DNA polymerase delta subunit 4 [K03505]
TP53 (113427879): cellular tumor antigen p53-like [K04451]
RAD51 (113410132): DNA repair protein RAD51 [K04482]
ATM (113423796): serine-protein kinase ATM isoform X1 [K04728; EC 2.7.11.1]
ATR (113410159): serine/threonine-protein kinase ATR [K06640; EC 2.7.11.1]
CHEK2 (113423945): serine/threonine-protein kinase Chk2 isoform X1 [K06641; EC 2.7.11.1]
RAD17 (113414776): cell cycle checkpoint protein [K06662]
MLH1 (113419909): DNA mismatch repair protein MLH1 [K08734]
MSH6 (113423359): DNA mismatch repair protein MSH6 [K08737]
MUS81 (113425424): crossover junction endonuclease MUS81 [K08991; EC 3.1.22.-]
UBE2N (113431464): ubiquitin-conjugating enzyme E2 N [K10580; EC 2.3.2.23]
HERC2 (113411659): E3 ubiquitin-protein ligase HERC2 isoform X1 [K10595; EC 2.3.2.26]
RAD18 (113419385): E3 ubiquitin-protein ligase RAD18 isoform X1 [K10627; EC 2.3.2.27]
RNF8 (113421074): E3 ubiquitin-protein ligase RNF8 isoform X1 [K10667; EC 2.3.2.27]
BARD1 (113415658): BRCA1-associated RING domain protein 1 [K10683]
UBE2V2 (113413843): ubiquitin-conjugating enzyme E2 variant [K10704]
TOPBP1 (113419216): topoisomerase (DNA) II binding protein 1 [K10728]
RECQL4 (113427475): ATP-dependent DNA helicase Q4 [K10730; EC 5.6.2.4]
RPA2 (113419865): replication factor A2 [K10739]
RPA3 (113418741): replication factor A3 [K10740]
DNA2 (113415363): DNA replication ATP-dependent helicase/nuclease DNA2 [K10742; EC 5.6.2.3, 3.1.-.-]
EXO1 (113413232): exonuclease 1 [K10746; EC 3.1.-.-]
LIG1 (113423021): DNA ligase 1 isoform X1 [K10747; EC 6.5.1.1, 6.5.1.6, 6.5.1.7]
MRE11 (113420112): double-strand break repair protein MRE11 [K10865]
RAD50 (113425445): DNA repair protein RAD50 [K10866; EC 3.6.-.-]
NBN (113428508): nibrin [K10867]
RAD51B (113414310): RAD51-like protein 1 [K10869]
RAD51C (113424681): RAD51-like protein 2 [K10870]
RAD51D (113415171): RAD51-like protein 3 [K10871]
RAD52 (113431196): DNA repair and recombination protein RAD52 [K10873]
RAD54L (113410982): DNA repair and recombination protein RAD54 and RAD54-like protein [K10875; EC 5.6.2.-]
RAD54B (113428267): DNA repair and recombination protein RAD54B [K10877; EC 5.6.2.-]
XRCC2 (113419527): DNA-repair protein XRCC2 [K10879]
XRCC3 (113413655): DNA-repair protein XRCC3 [K10880]
SEM1 (113410922): LOW QUALITY PROTEIN: 26S proteasome complex subunit SEM1 [K10881]
FANCM (113414147): fanconi anemia group M protein [K10896]
PALB2 (113423119): partner and localizer of BRCA2 [K10897]
WRN (113415467): Werner syndrome ATP-dependent helicase isoform X1 [K10900; EC 5.6.2.4]
BLM (113423346): Bloom syndrome protein [K10901; EC 5.6.2.4]
RECQL5 (113412071): ATP-dependent DNA helicase Q5 isoform X1 [K10902; EC 5.6.2.4]
HUS1 (113421052): HUS1 checkpoint protein [K10903]
ATRIP (113420564): ATR interacting protein [K10905]
RMI1 (113416702): RecQ-mediated genome instability protein 1 [K10990]
RAD9A (113410869): cell cycle checkpoint control protein RAD9A [K10994; EC 3.1.11.2]
RTEL1 (113425787): regulator of telomere elongation helicase 1 [K11136; EC 5.6.2.3]
113411581: histone H2A, sperm-like [K11251]
113412318: histone H2A-beta, sperm-like [K11251]
H2AZ1 (113415338): histone H2A.Z [K11251]
MACROH2A2 (113415423): core histone macro-H2A.2 [K11251]
113416141: histone H2A type 2-C [K11251]
113416142: histone H2A type 2-C-like [K11251]
113416143: histone H2A type 2-C-like [K11251]
113418833: histone H2A type 2-B-like [K11251]
H2AX (113420861): histone H2A-beta, sperm [K11251]
113422771: histone H2A type 2-C-like [K11251]
113422785: histone H2A type 2-C-like [K11251]
113425003: histone H2A-like [K11251]
MACROH2A1 (113425052): core histone macro-H2A.1 isoform X1 [K11251]
113427314: histone H2A.J [K11251]
113427363: histone H2A.V [K11251]
113429544: histone H2A type 2-C-like [K11251]
113431487: histone H2A-beta, sperm-like isoform X1 [K11251]
113431488: histone H2A-beta, sperm-like isoform X1 [K11251]
PDS5B (113416896): sister chromatid cohesion protein PDS5 homolog B [K11267]
PDS5A (113417129): sister chromatid cohesion protein PDS5 homolog A [K11267]
113416858: histone H1-like [K11275]
H1-10 (113418843): histone H1x [K11275]
113421722: histone H1-like [K11275]
113427165: histone H1-like [K11275]
113427318: histone H1.10-like [K11275]
113430893: histone H1.10-like [K11275]
113432318: histone H1.10-like [K11275]
H1-0 (113432746): histone H1.0 [K11275]
BRCC3 (113416666): lys-63-specific deubiquitinase BRCC36 [K11864; EC 3.4.19.-]
BABAM2 (113421316): BRISC and BRCA1-A complex member 2 [K12173]
113421707: structure-specific endonuclease subunit SLX1 [K15078; EC 3.6.1.-]
PIF1 (113418827): LOW QUALITY PROTEIN: ATP-dependent DNA helicase PIF1-like [K15255; EC 5.6.2.3]
113418932: LOW QUALITY PROTEIN: ATP-dependent DNA helicase PIF1-like [K15255; EC 5.6.2.3]
GEN1 (113417277): holliday junction resolvase GEN1/YEN1 [K15338; EC 3.1.-.-]
BRIP1 (113422034): Fanconi anemia group J protein [K15362; EC 5.6.2.3]
RMI2 (113411903): RecQ-mediated genome instability protein 2 [K15365]
PIAS4 (113425504): E3 SUMO-protein ligase PIAS4 isoform X1 [K16065; EC 2.3.2.27]
SYCP3 (113432821): synaptonemal complex protein 3 [K19528]
RBBP8 (113413802): DNA endonuclease RBBP8 [K20773; EC 3.1.-.-]
ABRAXAS1 (113425145): BRCA1-A complex subunit Abraxas [K20774]
UIMC1 (113415827): BRCA1-A complex subunit RAP80 [K20775]
BABAM1 (113428685): BRISC and BRCA1-A complex member 1 [K20776]
RNF168 (113430219): E3 ubiquitin-protein ligase RNF168 [K20779; EC 2.3.2.31]
TP53BP1 (113423315): tumor suppressor p53-binding protein 1 [K20915]
NSMCE2 (113419632): E3 SUMO-protein ligase NSE2 [K22756; EC 2.3.2.-]
FIGNL1 (113422103): fidgetin-like protein 1 [K22766; EC 5.6.2.-]
SMC5 (113417121): structural maintenance of chromosomes protein 5 [K22803]
SMC6 (113417271): structural maintenance of chromosomes protein 6 [K22804]
SPIDR (113413839): DNA repair-scaffolding protein [K22806]
NSMCE1 (113422549): non-structural maintenance of chromosomes element 1 homolog [K22817; EC 2.3.2.27]
113417749: non-structural maintenance of chromosomes element 3 [K22823]
NSMCE4A (113413311): non-structural maintenance of chromosomes element 4 [K22825]
